Pathway: Quorum sensing - Acetoanaerobium noterae
KEGG pathway anot02024
Organism: Acetoanaerobium noterae (Prokaryotes > Bacteria > Clostridia > Acetoanaerobium)
The steps and any description are KEGG's general ones. This genome's genes are matched to them by orthology.
Only part of this genome's gene assignments is listed here.
Class: Cellular Processes > Cellular community - prokaryotes

[Genes]
* livH (ANDSL2_21470): branched-chain amino acid transport system permease protein [K01997]
* oppD_2 (ANDSL2_08790): peptide/nickel transport system ATP-binding protein [K02031]
* oppD_3 (ANDSL2_21910): peptide/nickel transport system ATP-binding protein [K02031]
* btuD_1 (ANDSL2_00710): putative spermidine/putrescine transport system ATP-binding protein [K02052]
* phnV (ANDSL2_07900): putative spermidine/putrescine transport system permease protein [K02053]
* secG (ANDSL2_06380): preprotein translocase subunit SecG [K03075]
* secY (ANDSL2_21220): preprotein translocase subunit SecY [K03076]
* yajC (ANDSL2_12810): preprotein translocase subunit YajC [K03210]
* oppA (ANDSL2_05810): oligopeptide transport system substrate-binding protein [K15580]
